RNA processing > messenger ribonucleoparticle (mRNP) export > TREX/THO mRNP trafficking complex > THO subcomplex > component THOC1/HPR1
Allium sativum, MapMan bin assignment (PLAZA 5.0)

Identifier: 16.10.1.1.1
Parent bin: RNA processing > messenger ribonucleoparticle (mRNP) export > TREX/THO mRNP trafficking complex > THO subcomplex

Genes assigned to this bin (1):
- Asa2G02254
